One subsystem of EMBL GEMs Bacillus bogoriensis ATCC BAA 922, a genome-scale metabolic model of Bacillus bogoriensis ATCC BAA 922: 4 reactions and 3 genes.
The model file names no subsystems; reactions are grouped by the subsystem or pathway that their identifiers have in BiGG, VMH, KEGG or MetaCyc, so a group may be only a fragment of its pathway.

1. 4 hydroxyphenylacetate 3 monooxygenase FADH2, EC 1.14.14.9
   FADH2 + O2 + 4-Hydroxyphenylacetate -> FAD + H2O + 3-4-Dihydroxyphenylacetate  (cytosol)
   Genes: WP_026672171.1

2. 3 4 dihydroxyphenylacetate 2 3 dioxygenase, EC 1.13.11.15
   O2 + 3-4-Dihydroxyphenylacetate -> H+ + 2-Hydroxy-5-carboxymethylmuconate-Semialdehyde  (cytosol)

3. 4 carboxy 2 hydroxymuconate 6 semialdehyde dehydrogenase, EC 1.2.1.60
   H2O + NAD+ + 2-Hydroxy-5-carboxymethylmuconate-Semialdehyde -> 2 H+ + NADH + 5-Carboxymethyl-2-hydroxymuconate  (cytosol)
   Genes: WP_026671849.1

4. 5 carboxy 2 oxohept 3 enedioate decarboxylation
   H+ + 5-Carboxy-2-oxohept-3-enedioate -> CO2 + 2-Hydroxyhepta-2-4-dienedioate  (cytosol)
   Genes: WP_026675463.1

Genes: WP_026672171.1, WP_026671849.1, WP_026675463.1

Subsystem: 4 hydroxyphenylacetate catabolism